# Protein homeostasis > proteolysis > serine-type peptidase activities > S49-class plastidial protease (SppA)

Organism: Carpinus fangiana
Source: MapMan bin assignment (PLAZA 5.0)

Genes assigned to this bin (1):
- Cfa017729

Identifier: 19.4.2.5
Parent bin: Protein homeostasis > proteolysis > serine-type peptidase activities
